Glyoxylate cycle in Roseivivax halotolerans

Class: Carbohydrate metabolism. Proteins placed by automatic annotation (unreviewed entries).

Sub-pathway: (S)-malate from isocitrate
Step 2 of 2: malate synthase (EC 2.3.3.9). Genes: glcB (SAMN05421853_105167, A0A1I5YDF0)
  glyoxylate + acetyl-CoA + H2O = (S)-malate + CoA + H(+) [RHEA:18181]
